Prephenate biosynthesis in Methylotenera versatilis 301

Class: Metabolic intermediate biosynthesis. Proteins placed by automatic annotation (unreviewed entries).

Sub-pathway: prephenate from chorismate
Step 1 of 1: chorismate mutase (EC 5.4.99.5); prephenate dehydratase (EC 4.2.1.51). Genes: M301_1188 (D7DHN7)
  chorismate = prephenate [RHEA:13897]
  prephenate + H(+) = 3-phenylpyruvate + CO2 + H2O [RHEA:21648]
